MapMan bin: Cellular respiration > oxidative phosphorylation > alternative NAD(P)H dehydrogenase activities > alternative oxidase (AOx)
Species: Solanum lycopersicum
Database: MapMan bin assignment (MapMan store resource 539)
Identifier: 2.4.2.2
Parent bin: Cellular respiration > oxidative phosphorylation > alternative NAD(P)H dehydrogenase activities

Genes assigned to this bin (4):
LOC543892, Solyc08g005550, Solyc08g075540, Solyc08g075550
